# Glycerolipid metabolism - Lottia gigantea (owl limpet)
KEGG pathway lgi00561
Organism: Lottia gigantea (owl limpet) (Eukaryotes > Animals > other Protostomes > Mollusks)
Projected from a reference pathway through KEGG orthologs, so not all of it need apply to this organism.
Class: Metabolism > Lipid metabolism

## Triacylglycerol biosynthesis (module M00089, complete in this genome)
1. sn-Glycerol 3-phosphate => 1-Acyl-sn-glycerol 3-phosphate. sn-Glycerol 3-phosphate + Acyl-CoA <=> 1-Acyl-sn-glycerol 3-phosphate + CoA (R00851, EC 2.3.1.15). Catalysed by glycerol-3-phosphate O-acyltransferase 1/2: LOTGIDRAFT_112564; glycerol-3-phosphate O-acyltransferase 3/4: LOTGIDRAFT_140795.
2. 1-Acyl-sn-glycerol 3-phosphate => Phosphatidate. Phosphatidate + CoA <=> 1-Acyl-sn-glycerol 3-phosphate + Acyl-CoA (R02241, EC 2.3.1.51). Catalysed by lysophosphatidate acyltransferase: LOTGIDRAFT_142903; lysocardiolipin and lysophospholipid acyltransferase: LOTGIDRAFT_217193; lysophospholipid acyltransferase 1/2: LOTGIDRAFT_129765; lysophosphatidic acid acyltransferase / lysophosphatidylinositol acyltransferase: LOTGIDRAFT_121170, LOTGIDRAFT_121393; lysophosphatidiate acyltransferase: LOTGIDRAFT_219426.
3. Phosphatidate => 1,2-Diacyl-sn-glycerol. Phosphatidate + H2O <=> 1,2-Diacyl-sn-glycerol + Orthophosphate (R02239, EC 3.1.3.4). Catalysed by phospholipid phosphatase: LOTGIDRAFT_117144, LOTGIDRAFT_129665, LOTGIDRAFT_137546, LOTGIDRAFT_237348; phosphatidate phosphatase LPIN: LOTGIDRAFT_171454; diacylglycerol diphosphate phosphatase / phosphatidate phosphatase: LOTGIDRAFT_238529.
4. 1,2-Diacyl-sn-glycerol => Triacylglycerol. Triacylglycerol + CoA <=> 1,2-Diacyl-sn-glycerol + Acyl-CoA (R02251, EC 2.3.1.20). Catalysed by diacylglycerol O-acyltransferase 1: LOTGIDRAFT_231331.

## Acylglycerol degradation (module M00098, complete in this genome)
1. Triacylglycerol => 1,2-Diacyl-sn-glycerol. Triacylglycerol + H2O <=> 1,2-Diacyl-sn-glycerol + Fatty acid (R02250, EC 3.1.1.3). Catalysed by pancreatic triacylglycerol lipase: LOTGIDRAFT_113919, LOTGIDRAFT_216931; pancreatic lipase-related protein 1: LOTGIDRAFT_102176, LOTGIDRAFT_102397, LOTGIDRAFT_143457, LOTGIDRAFT_215949, LOTGIDRAFT_226820; pancreatic lipase-related protein 2: LOTGIDRAFT_137201; pancreatic lipase-related protein 3: LOTGIDRAFT_233162; patatin-like phospholipase domain-containing protein 2: LOTGIDRAFT_104376.
2. 1,2-Diacyl-sn-glycerol => 1-Acylglycerol. 1,2-Diacyl-sn-glycerol + H2O <=> 1-Acylglycerol + Fatty acid (R02687, EC 3.1.1.3). Catalysed by pancreatic triacylglycerol lipase: LOTGIDRAFT_113919, LOTGIDRAFT_216931; pancreatic lipase-related protein 1: LOTGIDRAFT_102176, LOTGIDRAFT_102397, LOTGIDRAFT_143457, LOTGIDRAFT_215949, LOTGIDRAFT_226820; pancreatic lipase-related protein 2: LOTGIDRAFT_137201; pancreatic lipase-related protein 3: LOTGIDRAFT_233162; patatin-like phospholipase domain-containing protein 2: LOTGIDRAFT_104376.
3. 1-Acylglycerol => Glycerol. 1-Acylglycerol + H2O <=> Glycerol + Fatty acid (R01351, EC 3.1.1.23). Catalysed by acylglycerol lipase: LOTGIDRAFT_223188; abhydrolase domain-containing protein 16A: LOTGIDRAFT_235472.

## Further reactions
  Glycerol => sn-Glycerol 3-phosphate. ATP + Glycerol <=> ADP + sn-Glycerol 3-phosphate (R00847, EC 2.7.1.30). Catalysed by glycerol kinase: LOTGIDRAFT_209470.
  1-Acylglycerol => 1,2-Diacyl-sn-glycerol. Acyl-CoA + 1-Acylglycerol <=> CoA + 1,2-Diacyl-sn-glycerol (R03755, EC 2.3.1.22). Catalysed by DGAT1/2-independent enzyme synthesizing storage lipids: LOTGIDRAFT_137534.
  1,2-Diacyl-sn-glycerol => Phosphatidate. ATP + 1,2-Diacyl-sn-glycerol <=> ADP + Phosphatidate (R02240, EC 2.7.1.107). Catalysed by diacylglycerol kinase (ATP): LOTGIDRAFT_107128, LOTGIDRAFT_110026, LOTGIDRAFT_164410, LOTGIDRAFT_169573.
  1-Acylglycerol => 1,2-Diacyl-sn-glycerol. 2,3-Dehydroacyl-CoA + 1-Acylglycerol <=> CoA + 1,2-Diacyl-sn-glycerol (R03756, EC 2.3.1.22). Catalysed by DGAT1/2-independent enzyme synthesizing storage lipids: LOTGIDRAFT_137534.
  D-Glyceraldehyde <=> D-Glycerate. D-Glyceraldehyde + NAD+ + H2O <=> D-Glycerate + NADH + H+ (R01752, EC 1.2.1.3). Catalysed by aldehyde dehydrogenase (NAD+): LOTGIDRAFT_177987, LOTGIDRAFT_216152; aldehyde dehydrogenase family 9 member A1: LOTGIDRAFT_139335; aldehyde dehydrogenase family 7 member A1: LOTGIDRAFT_112613.
  D-Glycerate => 2-Phospho-D-glycerate. D-Glycerate + ATP <=> 2-Phospho-D-glycerate + ADP (R08572, EC 2.7.1.165). Catalysed by glycerate 2-kinase: LOTGIDRAFT_186721.
  Glycerol <=> D-Glyceraldehyde. Glycerol + NADP+ <=> D-Glyceraldehyde + NADPH + H+ (R01041, EC 1.1.1.2). Catalysed by alcohol dehydrogenase (NADP+): LOTGIDRAFT_113911.

## Modules complete in this genome
  Acylglycerol degradation (M00098)
  Triacylglycerol biosynthesis (M00089)
